PGSC0003DMG400025129 targets
Solanum tuberosum, PlantRegMap

Method: promoter motif matches that lie in conserved elements or pass the FunTFBS conservation filter

Targets with a functional binding site (FunTFBS) (18):
PGSC0003DMG400006521, PGSC0003DMG400018333, PGSC0003DMG400024514, PGSC0003DMG400000781, PGSC0003DMG400019000, PGSC0003DMG400013240, PGSC0003DMG400031295, PGSC0003DMG400025532, PGSC0003DMG400015216, PGSC0003DMG400021267, PGSC0003DMG401023851, PGSC0003DMG400016788, PGSC0003DMG400023923, PGSC0003DMG400021346, PGSC0003DMG402010311, PGSC0003DMG400024886, PGSC0003DMG400041666, PGSC0003DMG400017176

Targets with a motif in a conserved element (59):
PGSC0003DMG400010151, PGSC0003DMG400029303, PGSC0003DMG400028694, PGSC0003DMG400019474, PGSC0003DMG400024484, PGSC0003DMG403020339, PGSC0003DMG400007022, PGSC0003DMG400033063, PGSC0003DMG400000120, PGSC0003DMG400037859, PGSC0003DMG400001718, PGSC0003DMG400005832, PGSC0003DMG400011287, PGSC0003DMG400002144, PGSC0003DMG400012286, PGSC0003DMG400028284, PGSC0003DMG400019518, PGSC0003DMG400010025, PGSC0003DMG400039436, PGSC0003DMG400018253, PGSC0003DMG400000856, PGSC0003DMG400020533, PGSC0003DMG400003499, PGSC0003DMG401008816, PGSC0003DMG400044970,
PGSC0003DMG400002621, PGSC0003DMG400013187, PGSC0003DMG400028665, PGSC0003DMG400024063, PGSC0003DMG400012853, GRX1, PGSC0003DMG400029851, PGSC0003DMG400023566, PGSC0003DMG400019297, PGSC0003DMG400018267, BBX8, PGSC0003DMG400033089, PGSC0003DMG400015064, PGSC0003DMG400039276, PGSC0003DMG400003060, PGSC0003DMG400037246, PGSC0003DMG400031294, PGSC0003DMG400015477, PGSC0003DMG400025940, PGSC0003DMG400011786, PGSC0003DMG400012618, TSF, PGSC0003DMG402018962, PGSC0003DMG400017411, PGSC0003DMG402013152,
PGSC0003DMG400038566, PGSC0003DMG400001474, PGSC0003DMG400006815, PGSC0003DMG400021435, PGSC0003DMG400005181, PGSC0003DMG400005325, PGSC0003DMG400003289, PGSC0003DMG400008047, PGSC0003DMG400012122
